Pyridoxine 5'-phosphate biosynthesis in Aeromonas dhakensis

Class: Cofactor biosynthesis. Proteins placed by automatic annotation (unreviewed entries).

Sub-pathway: pyridoxine 5'-phosphate from D-erythrose 4-phosphate
Step 1 of 5: erythrose-4-phosphate dehydrogenase (EC 1.2.1.72). Genes: epd (HMPREF1171_04341, K1JCW7)
  D-erythrose 4-phosphate + NAD(+) + H2O = 4-phospho-D-erythronate + NADH + 2 H(+) [RHEA:12056]
Step 2 of 5: 4-phosphoerythronate dehydrogenase (EC 1.1.1.290). Genes: pdxB (HMPREF1171_01831, K1JKZ7)
  4-phospho-D-erythronate + NAD(+) = (R)-3-hydroxy-2-oxo-4-phosphooxybutanoate + NADH + H(+) [RHEA:18829]
Step 3 of 5: phosphoserine transaminase (EC 2.6.1.52). Genes: serC (HMPREF1171_01517, K1JNU9)
  O-phospho-L-serine + 2-oxoglutarate = 3-phosphooxypyruvate + L-glutamate [RHEA:14329]
  4-(phosphooxy)-L-threonine + 2-oxoglutarate = (R)-3-hydroxy-2-oxo-4-phosphooxybutanoate + L-glutamate [RHEA:16573]
Step 4 of 5: 4-hydroxythreonine-4-phosphate dehydrogenase (EC 1.1.1.262). Genes: pdxA (HMPREF1171_02602, K1JLF1)
  4-(phosphooxy)-L-threonine + NAD(+) = 3-amino-2-oxopropyl phosphate + CO2 + NADH [RHEA:32275]
Step 5 of 5: pyridoxine 5'-phosphate synthase (EC 2.6.99.2). Genes: pdxJ (HMPREF1171_04367, K1JCL2)
  3-amino-2-oxopropyl phosphate + 1-deoxy-D-xylulose 5-phosphate = pyridoxine 5'-phosphate + phosphate + 2 H2O + H(+) [RHEA:15265]
